MapMan bin: Nucleotide metabolism > purines > phosphotransfers > adenylate kinase
Species: Oryza sativa ssp. indica
Database: MapMan bin assignment (PLAZA 5.0)
Identifier: 6.1.4.1
Parent bin: Nucleotide metabolism > purines > phosphotransfers

Genes assigned to this bin (7):
- OsR498G0815084900.01
- OsR498G0305170500.01
- OsR498G1119916100.01
- OsR498G0409465400.01
- OsR498G0815658200.01
- OsR498G1221174100.01
- OsR498G0815049400.01
